Organism: Alteromonas genovensis. Proteins placed by automatic annotation (unreviewed entries).

Member: acyl phosphate:glycerol-3-phosphate acyltransferase (EC 2.3.1.275). Genes: plsY (GTQ48_15465, A0A6N9TK99)
  an acyl phosphate + sn-glycerol 3-phosphate = a 1-acyl-sn-glycero-3-phosphate + phosphate [RHEA:34075]
Member: phosphate acyltransferase (EC 2.3.1.274). Genes: plsX (GTQ48_14010, A0A6N9TH26)
  a fatty acyl-[ACP] + phosphate = an acyl phosphate + holo-[ACP] [RHEA:42292]

Pathway: phospholipid metabolism (lipid metabolism) in Alteromonas genovensis.
